Nucleotide Salvage Pathway in Algoriphagus faecimaris DSM 23095
Subsystem of EMBL GEMs Algoriphagus faecimaris DSM 23095, a genome-scale metabolic model of Algoriphagus faecimaris DSM 23095. It holds 95 reactions and 45 genes.
The model file names no subsystems; reactions are grouped by the subsystem or pathway that their identifiers have in BiGG, VMH, KEGG or MetaCyc, so a group may be only a fragment of its pathway.

1. Adenylate kinase (ADK1), EC 2.7.4.3
   AMP + ATP <-> 2 ADP  (cytosol)
   Genes: WP_087937817.1

2. Adentylate kinase (GTP) (ADK3), EC 2.7.4.4
   AMP + GTP <-> ADP + GDP  (cytosol)
   Genes: WP_087937817.1 or WP_087941316.1

3. Ap4A synthetase (AP4AS), EC 2.7.7
   2 ATP + H+ -> P1,P4-Bis(5'-adenosyl) tetraphosphate + Diphosphate  (cytosol)
   Genes: WP_087939030.1

4. Ap4A hydrolase (AP4AH), EC 3.6.1.41
   P1,P4-Bis(5'-adenosyl) tetraphosphate + H2O -> 2 ADP + 2 H+  (cytosol)
   Genes: WP_087938822.1

5. ATP amine hydrolysis (spontaneous) (ATPHs), EC 3.5.4.18
   ATP + H+ + H2O -> ITP + Ammonium  (cytosol)
   Genes: none (spontaneous)

6. Adentylate kinase (ITP) (ADK4)
   AMP + ITP <-> ADP + IDP  (cytosol)
   Genes: WP_087937817.1

7. Nucleoside-triphosphatase (ITP) (NTP10), EC 3.6.1.5
   H2O + ITP -> H+ + IDP + Phosphate  (cytosol)
   Genes: WP_087937726.1 or WP_087940384.1

8. Nucleoside triphosphate pyrophosphorylase (itp) (NTPP9), EC 3.6.1.8
   H2O + ITP -> H+ + IMP + Diphosphate  (cytosol)
   Genes: WP_087938592.1 or WP_087941363.1

9. 5'-nucleotidase (IMP) (NTD11), EC 3.1.3.5
   H2O + IMP -> Inosine + Phosphate  (cytosol)
   Genes: WP_087939462.1

10. Purine-nucleoside phosphorylase (Inosine) (PUNP5), EC 2.4.2.15
   Inosine + Phosphate <-> Hypoxanthine + Alpha-D-Ribose 1-phosphate  (cytosol)
   Genes: WP_087940822.1

11. Hypoxanthine dehydrogenase (HXAND), EC 1.17.1.4
   H2O + Hypoxanthine + Nicotinamide adenine dinucleotide -> H+ + Nicotinamide adenine dinucleotide - reduced + Xanthine  (cytosol)
   Genes: WP_087938137.1 or WP_087940091.1

12. Purine-nucleoside phosphorylase (Xanthosine) (PUNP7), EC 2.4.2.1
   Phosphate + Xanthosine <-> Alpha-D-Ribose 1-phosphate + Xanthine  (cytosol)
   Genes: WP_087940822.1

13. Purine-nucleoside phosphorylase (Adenosine) (PUNP1), EC 2.4.2.1
   Adenosine + Phosphate <-> Adenine + Alpha-D-Ribose 1-phosphate  (cytosol)
   Genes: WP_087940822.1

14. Adenine deaminase (ADD), EC 3.5.4.2
   Adenine + H+ + H2O -> Hypoxanthine + Ammonium  (cytosol)
   Genes: WP_087938571.1

15. Hypoxanthine phosphoribosyltransferase (Hypoxanthine) (HXPRT), EC 2.4.2.8
   Hypoxanthine + 5-Phospho-alpha-D-ribose 1-diphosphate -> IMP + Diphosphate  (cytosol)
   Genes: WP_087937816.1

16. Purine-nucleoside phosphorylase (Deoxyinosine) (PUNP6), EC 2.4.2.4
   Deoxyinosine + Phosphate <-> 2-Deoxy-D-ribose 1-phosphate + Hypoxanthine  (cytosol)
   Genes: WP_087940822.1

17. Purine-nucleoside phosphorylase (Deoxyadenosine) (PUNP2), EC 2.4.2.1
   Deoxyadenosine + Phosphate <-> 2-Deoxy-D-ribose 1-phosphate + Adenine  (cytosol)
   Genes: WP_087940822.1

18. Purine-nucleoside phosphorylase (Deoxyguanosine) (PUNP4), EC 2.4.2.4
   Deoxyguanosine + Phosphate <-> 2-Deoxy-D-ribose 1-phosphate + Guanine  (cytosol)
   Genes: WP_087940822.1

19. Thymidine phosphorylase (TMDPP), EC 2.4.2.4
   Phosphate + Thymidine <-> 2-Deoxy-D-ribose 1-phosphate + Thymine  (cytosol)

20. Guanine deaminase (GUAD), EC 3.5.4.3
   Guanine + H+ + H2O -> Ammonium + Xanthine  (cytosol)
   Genes: WP_087938455.1 or WP_087941480.1

21. Xanthine dehydrogenase (XAND), EC 1.17.1.4
   H2O + Nicotinamide adenine dinucleotide + Xanthine -> H+ + Nicotinamide adenine dinucleotide - reduced + Urate  (cytosol)
   Genes: WP_087938137.1 or WP_087940091.1

22. Xanthine phosphoribosyltransferase (XPPT), EC 2.4.2.8
   5-Phospho-alpha-D-ribose 1-diphosphate + Xanthine -> Diphosphate + Xanthosine 5'-phosphate  (cytosol)

23. 5'-nucleotidase (XMP) (NTD10), EC 3.1.3.5
   H2O + Xanthosine 5'-phosphate -> Phosphate + Xanthosine  (cytosol)
   Genes: WP_087939462.1

24. Guanine phosphoribosyltransferase (GUAPRT), EC 2.4.2.8
   Guanine + 5-Phospho-alpha-D-ribose 1-diphosphate -> GMP + Diphosphate  (cytosol)
   Genes: WP_087937816.1

25. Guanylate kinase (GMP:ATP) (GK1), EC 2.7.4.8
   ATP + GMP <-> ADP + GDP  (cytosol)
   Genes: WP_087941316.1

26. 5'-nucleotidase (GMP) (NTD9), EC 3.1.3.5
   GMP + H2O -> Guanosine + Phosphate  (cytosol)
   Genes: WP_087939462.1

27. Purine-nucleoside phosphorylase (Guanosine) (PUNP3), EC 2.4.2.15
   Guanosine + Phosphate <-> Guanine + Alpha-D-Ribose 1-phosphate  (cytosol)
   Genes: WP_087940822.1

28. Pyrimidine-nucleoside phosphorylase (uracil) (PYNP2r), EC 2.4.2.3
   Phosphate + Uridine <-> Alpha-D-Ribose 1-phosphate + Uracil  (cytosol)

29. Dihydrouracil dehydrogenase (NAD) (DURADx), EC 1.3.1.1
   5,6-dihydrouracil + Nicotinamide adenine dinucleotide <-> H+ + Nicotinamide adenine dinucleotide - reduced + Uracil  (cytosol)

30. Uracil phosphoribosyltransferase (UPPRT), EC 2.4.2.9
   5-Phospho-alpha-D-ribose 1-diphosphate + Uracil -> Diphosphate + UMP  (cytosol)
   Genes: WP_087937727.1 or WP_087937812.1 or WP_087940265.1

31. 5'-nucleotidase (UMP) (NTD2), EC 3.1.3.5
   H2O + UMP -> Phosphate + Uridine  (cytosol)
   Genes: WP_087937785.1 or WP_087939462.1

32. Uridine kinase  ATPUridine (URIK1), EC 2.7.1.48
   ATP + Uridine -> ADP + H+ + UMP  (cytosol)
   Genes: WP_087938591.1

33. UMP kinase (UMPK), EC 2.7.4.4
   ATP + UMP <-> ADP + UDP  (cytosol)
   Genes: WP_087938052.1 or WP_087938570.1 or WP_087938666.1

34. Uridine kinase (GTP:Uridine) (URIK2), EC 2.7.1.48
   GTP + Uridine -> GDP + H+ + UMP  (cytosol)
   Genes: WP_087938591.1

35. Cytosine deaminase (CSND), EC 3.5.4.1
   Cytosine + H+ + H2O -> Ammonium + Uracil  (cytosol)
   Genes: WP_087937687.1 or WP_087939612.1

36. Cytidylate kinase (CMP) (CYTK1), EC 2.7.4.25
   ATP + CMP <-> ADP + CDP  (cytosol)
   Genes: WP_087938570.1 or WP_087938666.1

37. Nucleoside-diphosphate kinase (ATP:CDP) (NDPK3), EC 2.7.4.6
   ATP + CDP <-> ADP + CTP  (cytosol)
   Genes: WP_087939602.1

38. Nucleoside-triphosphatase (CTP) (NTP5), EC 3.6.1.5
   CTP + H2O -> CDP + H+ + Phosphate  (cytosol)
   Genes: WP_087937726.1

39. Pyruvate kinase(4) (PYK4), EC 2.7.1.40
   CDP + H+ + Phosphoenolpyruvate -> CTP + Pyruvate  (cytosol)
   Genes: WP_087939102.1

40. Nucleoside triphosphate pyrophosphorylase (ctp) (NTPP4), EC 3.6.1.8
   CTP + H2O -> CMP + H+ + Diphosphate  (cytosol)
   Genes: WP_087941363.1

41. Ribonucleoside triphosphate reductase  CTP (RNTR3), EC 1.17.4.2
   CTP + Reduced thioredoxin -> DCTP + H2O + Oxidized thioredoxin  (cytosol)
   Genes: WP_087939967.1

42. Nucleoside-diphosphate kinase (ATP:dCDP) (NDPK7), EC 2.7.4.6
   ATP + DCDP <-> ADP + DCTP  (cytosol)
   Genes: WP_087939602.1

43. Nucleoside triphosphate pyrophosphorylase (dctp) (NTPP3), EC 3.6.1.65
   DCTP + H2O -> DCMP + H+ + Diphosphate  (cytosol)
   Genes: WP_087941363.1

44. Cytidylate kinase (dCMP) (CYTK2), EC 2.7.4.25
   ATP + DCMP <-> ADP + DCDP  (cytosol)
   Genes: WP_087938570.1

45. 5'-nucleotidase (dCMP) (NTD3), EC 3.1.3.89
   DCMP + H2O -> Deoxycytidine + Phosphate  (cytosol)
   Genes: WP_087939462.1

46. Deoxycytidine deaminase (DCYTD), EC 3.5.4.5
   Deoxycytidine + H+ + H2O -> Deoxyuridine + Ammonium  (cytosol)
   Genes: WP_087940881.1

47. Deoxyuridine kinase (ATP:Deoxyuridine) (DURIK1), EC 2.7.1.21
   ATP + Deoxyuridine -> ADP + DUMP + H+  (cytosol)
   Genes: WP_087938734.1

48. 5'-nucleotidase (dUMP) (NTD1), EC 3.1.3.89
   DUMP + H2O -> Deoxyuridine + Phosphate  (cytosol)
   Genes: WP_087937785.1 or WP_087939462.1

49. Thymidylate synthase (TMDS), EC 2.1.1.45
   DUMP + 5,10-Methylenetetrahydrofolate -> 7,8-Dihydrofolate + DTMP  (cytosol)
   Genes: WP_087938246.1

50. DTMP kinase (DTMPK), EC 2.7.4.9
   ATP + DTMP <-> ADP + DTDP  (cytosol)

51. Nucleoside-diphosphate kinase (ATP:dTDP) (NDPK4), EC 2.7.4.6
   ATP + DTDP <-> ADP + DTTP  (cytosol)
   Genes: WP_087939602.1

52. Nucleoside triphosphate pyrophosphorylase (dttp) (NTPP7), EC 3.6.1.19
   DTTP + H2O -> DTMP + H+ + Diphosphate  (cytosol)
   Genes: WP_087941363.1

53. 5'-nucleotidase (dTMP) (NTD5), EC 3.1.3.89
   DTMP + H2O -> Phosphate + Thymidine  (cytosol)
   Genes: WP_087937785.1 or WP_087939462.1

54. Thymidine kinase (ATP:thymidine) (TMDK1), EC 2.7.1.21
   ATP + Thymidine -> ADP + DTMP + H+  (cytosol)
   Genes: WP_087938734.1

55. Uridylate kinase (dUMP) (URIDK2r), EC 2.7.4.9
   ATP + DUMP <-> ADP + DUDP  (cytosol)
   Genes: WP_087938570.1

56. Nucleoside-diphosphate kinase (ATP:dUDP) (NDPK6), EC 2.7.4.6
   ATP + DUDP <-> ADP + DUTP  (cytosol)
   Genes: WP_087939602.1

57. DUTP diphosphatase (DUTPDP), EC 3.6.1.23
   DUTP + H2O -> DUMP + H+ + Diphosphate  (cytosol)
   Genes: WP_087941363.1

58. Ribonucleoside-diphosphate reductase (CDP) (RNDR3), EC 1.17.4.1
   CDP + Reduced thioredoxin -> DCDP + H2O + Oxidized thioredoxin  (cytosol)
   Genes: WP_087937625.1 or WP_087938559.1 or (WP_087937736.1 and WP_087937737.1)

59. Diguanylate cyclase (DGUNC)
   2 GTP -> 2 Diphosphate + Cyclic diguanosine monophosphate  (cytosol)
   Genes: WP_087938623.1 or WP_087939191.1 or WP_087939201.1 or WP_087941300.1

60. GTP amine hydrolysis (spontaneous) (GTPHs)
   GTP + H+ + H2O -> Ammonium + XTP  (cytosol)
   Genes: none (spontaneous)

61. Nucleoside triphosphate pyrophosphorylase (xtp) (NTPP11), EC 3.6.1.66
   H2O + XTP -> H+ + Diphosphate + Xanthosine 5'-phosphate  (cytosol)
   Genes: WP_087938592.1

62. Linear diguanylate phosphodiesterase (LDGUNPD)
   H2O + 5-Phosphoguanylyl(3->5)guanosine -> 2 GMP + H+  (cytosol)

63. Nucleoside-diphosphate kinase (ATP:GDP) (NDPK1), EC 2.7.4.6
   ATP + GDP <-> ADP + GTP  (cytosol)
   Genes: WP_087939602.1

64. Nucleoside-diphosphate kinase (ATP:UDP) (NDPK2), EC 2.7.4.6
   ATP + UDP <-> ADP + UTP  (cytosol)
   Genes: WP_087939602.1

65. Nucleoside triphosphate pyrophosphorylase (utp) (NTPP8), EC 3.6.1.8
   H2O + UTP -> H+ + Diphosphate + UMP  (cytosol)
   Genes: WP_087941363.1

66. Ribonucleoside triphosphate reductase  UTP (RNTR4), EC 1.17.4.2
   Reduced thioredoxin + UTP -> DUTP + H2O + Oxidized thioredoxin  (cytosol)
   Genes: WP_087939967.1

67. Nicotinate-nucleotide adenylyltransferase (NNATr), EC 2.7.7.18
   ATP + H+ + Nicotinate D-ribonucleotide <-> Deamino-NAD+ + Diphosphate  (cytosol)
   Genes: WP_087941317.1

68. 5'-nucleotidase (CMP) (NTD4), EC 3.1.3.91
   CMP + H2O -> Cytidine + Phosphate  (cytosol)
   Genes: WP_087939462.1

69. Cytidine deaminase (CYTD), EC 3.5.4.5
   Cytidine + H+ + H2O -> Ammonium + Uridine  (cytosol)
   Genes: WP_087940881.1

70. ATP:cytidine 5'-phosphotransferase (CYTDK1), EC 2.7.1.48
   ATP + Cytidine -> ADP + CMP + H+  (cytosol)
   Genes: WP_087938591.1

71. Cytidine kinase (GTP) (CYTDK2), EC 2.7.1.48
   Cytidine + GTP -> CMP + GDP + H+  (cytosol)
   Genes: WP_087938591.1

72. 5'-nucleotidase (AMP) (NTD7), EC 3.1.3.5
   AMP + H2O -> Adenosine + Phosphate  (cytosol)
   Genes: WP_087939462.1

73. Adenosine kinase (ADNK1), EC 2.7.1.74
   Adenosine + ATP -> ADP + AMP + H+  (cytosol)
   Genes: WP_087937817.1 or WP_087939821.1 or WP_087941228.1

74. Nucleoside-triphosphatase (GTP) (NTP3), EC 3.6.5.6
   GTP + H2O -> GDP + H+ + Phosphate  (cytosol)
   Genes: WP_087937726.1

75. Nucleoside triphosphate pyrophosphorylase (gtp) (NTPP2), EC 3.6.1.8
   GTP + H2O -> GMP + H+ + Diphosphate  (cytosol)
   Genes: WP_087941363.1

76. Nucleoside triphosphate pyrophosphorylase (atp) (NTPP6), EC 3.6.1.8
   ATP + H2O -> AMP + H+ + Diphosphate  (cytosol)
   Genes: WP_087941363.1

77. Pyruvate kinase(2) (PYK2), EC 2.7.1.40
   H+ + Phosphoenolpyruvate + UDP -> Pyruvate + UTP  (cytosol)
   Genes: WP_087939102.1

78. Pyruvate kinase(3) (PYK3), EC 2.7.1.40
   GDP + H+ + Phosphoenolpyruvate -> GTP + Pyruvate  (cytosol)
   Genes: WP_087939102.1

79. Ribonucleoside-diphosphate reductase (ADP) (RNDR1), EC 1.17.4.1
   ADP + Reduced thioredoxin -> DADP + H2O + Oxidized thioredoxin  (cytosol)
   Genes: WP_087937625.1 or WP_087938559.1 or (WP_087937736.1 and WP_087937737.1)

80. Deoxyadenylate kinase (DADK), EC 2.7.4.3
   ATP + DAMP <-> ADP + DADP  (cytosol)
   Genes: WP_087937817.1 or WP_087939406.1

81. Nucleoside-diphosphate kinase (ATP:dADP) (NDPK8), EC 2.7.4.6
   ATP + DADP <-> ADP + DATP  (cytosol)
   Genes: WP_087939602.1

82. DATP amine hydrolysis (spontaneous) (DATPHs)
   DATP + H+ + H2O -> DITP + Ammonium  (cytosol)
   Genes: none (spontaneous)

83. Nucleoside triphosphate pyrophosphorylase (ditp) (NTPP10), EC 3.6.1.66
   DITP + H2O -> DIMP + H+ + Diphosphate  (cytosol)
   Genes: WP_087938592.1 or WP_087941363.1

84. 5'-nucleotidase (dIMP) (NTD12)
   DIMP + H2O -> Deoxyinosine + Phosphate  (cytosol)

85. Nucleoside triphosphate pyrophosphorylase (datp) (NTPP5), EC 3.6.1.19
   DATP + H2O -> DAMP + H+ + Diphosphate  (cytosol)
   Genes: WP_087941363.1

86. 5'-nucleotidase (dAMP) (NTD6), EC 3.1.3.89
   DAMP + H2O -> Deoxyadenosine + Phosphate  (cytosol)
   Genes: WP_087939462.1

87. Ribonucleoside-diphosphate reductase (GDP) (RNDR2), EC 1.17.4.1
   GDP + Reduced thioredoxin -> DGDP + H2O + Oxidized thioredoxin  (cytosol)
   Genes: WP_087937625.1 or WP_087938559.1 or (WP_087937736.1 and WP_087937737.1)

88. Deoxyguanylate kinase (dGMP:ATP) (DGK1), EC 2.7.4.8
   ATP + DGMP <-> ADP + DGDP  (cytosol)
   Genes: WP_087941316.1

89. Nucleoside-diphosphate kinase (ATP:dGDP) (NDPK5), EC 2.7.4.6
   ATP + DGDP <-> ADP + DGTP  (cytosol)
   Genes: WP_087939602.1

90. Nucleoside triphosphate pyrophosphorylase (dgtp) (NTPP1), EC 3.6.1.19
   DGTP + H2O -> DGMP + H+ + Diphosphate  (cytosol)
   Genes: WP_087941363.1

91. 5'-nucleotidase (dGMP) (NTD8), EC 3.1.3.89
   DGMP + H2O -> Deoxyguanosine + Phosphate  (cytosol)
   Genes: WP_087939462.1

92. Nucleoside triphosphate tripolyhydrolase (NTPTP1), EC 3.1.5.1
   DGTP + H2O -> Deoxyguanosine + Inorganic triphosphate  (cytosol)
   Genes: WP_087939913.1

93. Ribonucleoside-diphosphate reductase (UDP) (RNDR4), EC 1.17.4.1
   Reduced thioredoxin + UDP -> DUDP + H2O + Oxidized thioredoxin  (cytosol)
   Genes: WP_087937625.1 or WP_087938559.1 or (WP_087937736.1 and WP_087937737.1)

94. Ribonucleoside triphosphate reductase  ATP (RNTR1), EC 1.17.4.2
   ATP + Reduced thioredoxin -> DATP + H2O + Oxidized thioredoxin  (cytosol)
   Genes: WP_087939967.1

95. Ribonucleoside triphosphate reductase  GTP (RNTR2), EC 1.17.4.2
   GTP + Reduced thioredoxin -> DGTP + H2O + Oxidized thioredoxin  (cytosol)
   Genes: WP_087939967.1

Genes: WP_087938571.1, WP_087937817.1, WP_087941316.1, WP_087939821.1, WP_087941228.1, WP_087938822.1, WP_087939030.1, WP_087937687.1, WP_087939612.1, WP_087940881.1, WP_087938591.1, WP_087938570.1, WP_087938666.1, WP_087939406.1, WP_087938623.1, WP_087939191.1, WP_087939201.1, WP_087941300.1, WP_087938734.1, WP_087941363.1, WP_087938455.1, WP_087941480.1, WP_087937816.1, WP_087938137.1, WP_087940091.1, WP_087939602.1, WP_087941317.1, WP_087937785.1, WP_087939462.1, WP_087937726.1, WP_087940384.1, WP_087938592.1, WP_087939913.1, WP_087940822.1, WP_087939102.1, WP_087937625.1, WP_087938559.1, WP_087937736.1, WP_087937737.1, WP_087939967.1, WP_087938246.1, WP_087938052.1, WP_087937727.1, WP_087937812.1, WP_087940265.1